Organism: Candidatus Francisella endociliophora. Proteins placed by automatic annotation (unreviewed entries).

Sub-pathway: (R)-lactate from methylglyoxal
Step 2 of 2: hydroxyacylglutathione hydrolase (EC 3.1.2.6). Genes: gloB (LO80_08765, A0A097ER48)
  an S-(2-hydroxyacyl)glutathione + H2O = a 2-hydroxy carboxylate + glutathione + H(+) [RHEA:21864]

Pathway: methylglyoxal degradation (secondary metabolite metabolism) in Candidatus Francisella endociliophora.
